Phototransduction - fly - Sarcophilus harrisii (Tasmanian devil)
KEGG pathway shr04745
Organism: Sarcophilus harrisii (Tasmanian devil) (Eukaryotes > Animals > Mammals > other Metatheria)
Projected from a reference pathway through KEGG orthologs, so not all of it need apply to this organism.
Class: Organismal Systems > Sensory system

[Interactions and regulation (reference wiring, genes placed by orthology)]
  CALM2 group (CALM2, CALML4, CALM1, CALM3, 105750699 [CALM], 116419081 [CALM], 116423459 [CALM], 116423460 [CALM]) binds MYO3A.
  MYO3A binds ACTB group (ACTB, ACTG1, 100916712 [ACTB_G1], 100923807 [ACTB_G1]).
  GNAQ/GNG13 activates PLCB3 group (PLCB3, PLCB2, PLCB4, PLCB1).
  PLCB3 group activates Diacylglycerol and D-myo-Inositol 1,4,5-trisphosphate.
  Diacylglycerol activates PRKCA.
  PRKCA activates TRPC4 by phosphorylation.
  D-myo-Inositol 1,4,5-trisphosphate activates ITPR1.
  Arachidonate activates TRPC4.
  Calcium cation activates PRKCA.
  Calcium cation binds CALM2 group.
  Calcium cation acts indirectly on TRPC4.

[Genes]
  GRK3 (100913578): beta-adrenergic receptor kinase 2 [K00910; EC 2.7.11.15]
  GRK2 (116420004): beta-adrenergic receptor kinase 1 [K00910; EC 2.7.11.15]
  CALM2 (100920429): calmodulin-2 [K02183]
  CALML4 (100925046): calmodulin-like protein 4 [K02183]
  CALM1 (100929017): calmodulin-1 isoform X2 [K02183]
  CALM3 (100935134): calmodulin-3 isoform X1 [K02183]
  105750699: calmodulin-A [K02183]
  116419081: calmodulin [K02183]
  116423459: calmodulin-like [K02183]
  116423460: calmodulin-like [K02183]
  PRKCA (100913337): protein kinase C alpha type [K02677; EC 2.7.11.13]
  CAMK2D (100913975): calcium/calmodulin-dependent protein kinase type II subunit delta isoform X1 [K04515; EC 2.7.11.17]
  CAMK2G (100916233): calcium/calmodulin-dependent protein kinase type II subunit gamma isoform X1 [K04515; EC 2.7.11.17]
  CAMK2B (100918427): calcium/calmodulin-dependent protein kinase type II subunit beta isoform X1 [K04515; EC 2.7.11.17]
  CAMK2A (100934917): calcium/calmodulin-dependent protein kinase type II subunit alpha isoform X1 [K04515; EC 2.7.11.17]
  GNG13 (100927581): guanine nucleotide-binding protein G(I)/G(S)/G(O) subunit gamma-13 [K04547]
  GNAQ (100916183): guanine nucleotide-binding protein G(q) subunit alpha isoform X1 [K04634]
  ITPR1 (100918532): inositol 1,4,5-trisphosphate receptor type 1 isoform X7 [K04958]
  TRPC4 (100924385): short transient receptor potential channel 4 [K04967]
  100916712: LOW QUALITY PROTEIN: actin, cytoplasmic 2 [K05692]
  ACTB (100919051): actin, cytoplasmic 1 [K05692]
  100923807: actin, cytoplasmic type 5 [K05692]
  ACTG1 (100928302): actin, cytoplasmic 2 [K05692]
  PLCB3 (100922938): 1-phosphatidylinositol 4,5-bisphosphate phosphodiesterase beta-3 [K05858; EC 3.1.4.11]
  PLCB2 (100929015): 1-phosphatidylinositol 4,5-bisphosphate phosphodiesterase beta-2 isoform X1 [K05858; EC 3.1.4.11]
  PLCB4 (100934049): 1-phosphatidylinositol 4,5-bisphosphate phosphodiesterase beta-4 isoform X1 [K05858; EC 3.1.4.11]
  PLCB1 (100934311): 1-phosphatidylinositol 4,5-bisphosphate phosphodiesterase beta-1 isoform X1 [K05858; EC 3.1.4.11]
  MYO3A (100923623): myosin-IIIa [K08834; EC 2.7.11.1]
  DAGLB (100919392): sn1-specific diacylglycerol lipase beta isoform X1 [K13806; EC 3.1.1.116]
  DAGLA (100934733): sn1-specific diacylglycerol lipase alpha [K13806; EC 3.1.1.116]
  PPEF2 (100921992): serine/threonine-protein phosphatase with EF-hands 2 [K13807; EC 3.1.3.16]
  PPEF1 (100933993): serine/threonine-protein phosphatase with EF-hands 1 isoform X1 [K13807; EC 3.1.3.16]
